Phosphatidylethanolamine biosynthesis in Wallemia mellicola CBS 633.66

Class: Phospholipid metabolism. Proteins placed by automatic annotation (unreviewed entries).

Sub-pathway: phosphatidylethanolamine from CDP-diacylglycerol
Step 2 of 2: phosphatidylserine decarboxylase (EC 4.1.1.65). Genes: PSD1 (WALSEDRAFT_33769, I4Y7K5), PSD2 (WALSEDRAFT_39722, I4Y9G2)
  a 1,2-diacyl-sn-glycero-3-phospho-L-serine + H(+) = a 1,2-diacyl-sn-glycero-3-phosphoethanolamine + CO2 [RHEA:20828]
